Lipoprotein biosynthesis (diacylglyceryl transfer) in Bdellovibrio bacteriovorus HD100

Class: Protein modification. Proteins placed by automatic annotation (unreviewed entries).

Member: phosphatidylglycerol--prolipoprotein diacylglyceryl transferase (EC 2.5.1.145). Genes: lgt (Bd3375, Q6MI05)
  L-cysteinyl-[prolipoprotein] + a 1,2-diacyl-sn-glycero-3-phospho-(1'-sn-glycerol) = an S-1,2-diacyl-sn-glyceryl-L-cysteinyl-[prolipoprotein] + sn-glycerol 1-phosphate + H(+) [RHEA:56712]
